Organism: Kribbella sandramycini. Proteins placed by automatic annotation (unreviewed entries).

Sub-pathway: 7,8-diaminononanoate from 8-amino-7-oxononanoate (SAM route)
Step 1 of 1: adenosylmethionine--8-amino-7-oxononanoate transaminase (EC 2.6.1.62). Genes: bioA (HPO96_18535, A0A7Y4L0V9)
  (8S)-8-amino-7-oxononanoate + S-adenosyl-L-methionine = S-adenosyl-4-methylsulfanyl-2-oxobutanoate + (7R,8S)-7,8-diammoniononanoate [RHEA:16861]

Sub-pathway: biotin from 7,8-diaminononanoate
Step 1 of 2: dethiobiotin synthase (EC 6.3.3.3). Genes: bioD (HPO96_18525, A0A7Y4P1L8)
  (7R,8S)-7,8-diammoniononanoate + CO2 + ATP = (4R,5S)-dethiobiotin + ADP + phosphate + 3 H(+) [RHEA:15805]
Step 2 of 2: biotin synthase (EC 2.8.1.6). Genes: bioB (HPO96_18545, A0A7Y4L0V3)
  (4R,5S)-dethiobiotin + (sulfur carrier)-SH + 2 reduced [2Fe-2S]-[ferredoxin] + 2 S-adenosyl-L-methionine = (sulfur carrier)-H + biotin + 2 5'-deoxyadenosine + 2 L-methionine + 2 oxidized [2Fe-2S]-[ferredoxin] [RHEA:22060]

Pathway: biotin biosynthesis (cofactor biosynthesis) in Kribbella sandramycini.
